Heme biosynthesis in Zophobihabitans entericus IPMB12

Genome GCF_011745665.1 (Gammaproteobacteria); 11 of 14 orthologous groups present.

- GlnS, Glutamyl-tRNA synthetase (COG0008; EC 6.1.1.17): IPMB12_RS00475 (WP_166913881.1, 476 aa), IPMB12_RS03610 (WP_166915032.1, 295 aa), IPMB12_RS11825 (WP_166917611.1, 552 aa)
- HemA, Glutamyl-tRNA reductase (COG0373; EC 1.2.1.70): IPMB12_RS10660 (WP_166917404.1, 422 aa)
- HemL, Glutamate-1-semialdehyde aminotransferase (COG0001; EC 5.4.3.8): IPMB12_RS09905 (WP_166917264.1, 426 aa)
- HemB, Delta-aminolevulinic acid dehydratase (porphobilinogen synthase) (COG0113; EC 4.2.1.24): IPMB12_RS03185 (WP_166914888.1, 336 aa)
- HemC, Porphobilinogen deaminase (COG0181; EC 2.5.1.61): IPMB12_RS05885 (WP_208293430.1, 310 aa)
- HemD, Uroporphyrinogen-III synthase (COG1587; EC 4.2.1.75): IPMB12_RS05880 (WP_166915880.1, 244 aa)
- HemE, Uroporphyrinogen-III decarboxylase (COG0407; EC 4.1.1.37): IPMB12_RS00545 (WP_166913907.1, 360 aa)
- HemN, Coproporphyrinogen III oxidase, SAM-dependent (COG0635; EC 1.3.98.3): IPMB12_RS08545 (WP_166916827.1, 459 aa), IPMB12_RS09275 (WP_166917070.1, 375 aa)
- FldA, Protoporphyrinogen IX dehydrogenase (menaquionone) (COG0716; EC 1.3.5.3): IPMB12_RS07940 (WP_166916611.1, 170 aa)
- HemH, Protoheme ferro-lyase (ferrochelatase) (COG0276; EC 4.99.1.1): IPMB12_RS11605 (WP_166917571.1, 319 aa)
- CysG2, Siroheme synthase (precorrin-2 oxidase/ferrochelatase domain) (COG1648; EC 1.3.1.76): IPMB12_RS01020 (WP_166914079.1, 455 aa)
Not found in this genome: HemF (COG0408), HemY (COG1232), HemJ (COG1981)
